MapMan bin: Cell wall organisation > cutin and suberin > cuticular lipid formation > fatty acyl omega-hydroxylase (CYP86A)
Species: Ceratophyllum demersum
Database: MapMan bin assignment (PLAZA 5.0)
Identifier: 21.9.1.1
Parent bin: Cell wall organisation > cutin and suberin > cuticular lipid formation

Genes assigned to this bin (3):
- CDE05G0632
- CDE06G0745
- CDE08G1008
